EMBL GEMs Sphingomonas azotifigens NBRC 15497: Lysine metabolism
Organism: Sphingomonas azotifigens NBRC 15497
16 reactions and 8 genes.
The model file names no subsystems; reactions are grouped by the subsystem or pathway that their identifiers have in BiGG, VMH, KEGG or MetaCyc, so a group may be only a fragment of its pathway.

- L-Lysine + O2 -> CO2 + H+ + H2O + 5-Aminopentanamide in the cytosol. Lysine oxygenase (EC 1.13.12.2), no gene assigned.
- H2O + 5-Aminopentanamide -> 5-Aminopentanoate + Ammonia in the cytosol. APENTAMAH (EC 3.5.1.30), no gene assigned.
- 2-Oxoglutarate + 5-Aminopentanoate <-> L-Glutamate + 5-Oxopentanoate in the cytosol. 5-aminopentanoate:2-oxoglutarate aminotransferase (EC 2.6.1.48), no gene assigned.
- L-Glutamate + 2 Oxoadipate <-> 2-Oxoglutarate + L 2 Aminoadipate in the cytosol. 2 aminoadipate transaminase (EC 2.6.1.39), no gene assigned.
- 2-Oxoglutarate + D-Lysine <-> D-Glutamate + 6-Amino-2-oxohexanoate in the cytosol. D Lysine2 oxoglutarate aminotransferase, no gene assigned.
- 6-Amino-2-oxohexanoate <-> H2O + Delta1-Piperideine-2-carboxylate in the cytosol. PPD2CSPp spontaneous cyclization reaction, no gene assigned.
- H+ + NADPH + Delta1-Piperideine-2-carboxylate -> NADP+ + L-Pipecolate in the cytosol. L PipecolateNADP 2 oxidoreductase (EC 1.5.1.21), encoded by WP_084578903.1.
- O2 + L-Pipecolate -> H+ + Hydrogen peroxide + 2,3,4,5-Tetrahydropyridine-2-carboxylate in the cytosol. L Pipecolateoxygen 1 6 oxidoreductase (EC 1.5.3.7), no gene assigned.
- H+ + H2O + 2,3,4,5-Tetrahydropyridine-2-carboxylate <-> L 2 Aminoadipate 6 semialdehyde in the cytosol. AAPSAS (EC 1.2.1.31, 1.4.1.18), no gene assigned.
- H2O + NAD+ + L 2 Aminoadipate 6 semialdehyde -> 2 H+ + NADH + L 2 Aminoadipate in the cytosol. L-aminoadipate-semialdehyde dehydrogenase (NADH) (EC 1.2.1.31), no gene assigned.
- H2O + NAD+ + 5-Oxopentanoate -> 2 H+ + NADH + Glutarate in the cytosol. Glutarate-semialdehyde:NAD+ oxidoreductase (EC 1.2.1.20), encoded by WP_084579587.1 or WP_084582272.1 or WP_084584092.1.
- ATP + CoA + Glutarate -> ADP + Phosphate + Glutaryl-CoA in the cytosol. Glutaryl-CoA synthetase (EC 6.2.1.6), encoded by WP_064310390.1.
- FAD + H+ + Glutaryl-CoA -> Crotonoyl-CoA + CO2 + FADH2 in the cytosol. Glutaryl-CoA dehydrogenase (citosol) (EC 1.3.99.7), encoded by WP_084584230.1.
- L-Lysine <-> D-Lysine in the cytosol. Lysine racemase (EC 5.1.1.9), no gene assigned.
- H+ + 2 Oxoadipate + Lipoamide -> CO2 + S-Glutaryldihydrolipoamide in the cytosol. 2 Oxoadipatelipoamde 2 oxidoreductase decarboxylating and acceptor succinylating (EC 1.2.4.2), encoded by WP_084584428.1.
- CoA + S-Glutaryldihydrolipoamide -> Dihydrolipoamide + Glutaryl-CoA in the cytosol. Glutaryl CoAdihydrolipoamide S succinyltransferase (EC 2.3.1.61), encoded by WP_084584429.1.